DTTP biosynthesis in Galactobacter valiniphilus

Class: Pyrimidine metabolism. Proteins placed by automatic annotation (unreviewed entries).

Member: thymidylate synthase (EC 2.1.1.45). Genes: thyA (DWB68_01790, A0A399JCS8)
  dUMP + (6R)-5,10-methylene-5,6,7,8-tetrahydrofolate = 7,8-dihydrofolate + dTMP [RHEA:12104]
